One subsystem of EMBL GEMs Janibacter limosus NBRC 16128, a genome-scale metabolic model of Janibacter limosus NBRC 16128: 4 reactions and 1 gene.
The model file names no subsystems; reactions are grouped by the subsystem or pathway that their identifiers have in BiGG, VMH, KEGG or MetaCyc, so a group may be only a fragment of its pathway.

1. DCPDPS
   Farnesyl diphosphate + 7 Isopentenyl diphosphate => 7 Diphosphate + (E,E,E,E,E,E,E,Z,Z) Decaprenyl diphosphate  (cytosol)

2. UDPDPS2
   Isopentenyl diphosphate + (E,E,E,E,E,E,E,Z,Z) Decaprenyl diphosphate => Diphosphate + Undecaprenyl diphosphate  (cytosol)
   Genes: WP_068259247.1

3. Decaprenyl synthase, EC 2.5.1.91
   Farnesyl diphosphate + 7 Isopentenyl diphosphate => 7 Diphosphate + All trans Decaprenyl diphosphate  (cytosol)

4. Undecaprenyl-diphosphate synthase
   Isopentenyl diphosphate + All trans Decaprenyl diphosphate => Diphosphate + Undecaprenyl diphosphate  (cytosol)
   Genes: WP_068259247.1

Subsystem: Polyprenyl Metabolism